Tetrahydrofolate biosynthesis in Dictyobacter alpinus

Class: Cofactor biosynthesis. Proteins placed by automatic annotation (unreviewed entries).

Sub-pathway: 2-amino-4-hydroxy-6-hydroxymethyl-7,8-dihydropteridine diphosphate from 7,8-dihydroneopterin triphosphate
Step 4 of 4: 2-amino-4-hydroxy-6-hydroxymethyldihydropteridine diphosphokinase (EC 2.7.6.3). Genes: KDA_00860 (A0A402AZR5)
  6-hydroxymethyl-7,8-dihydropterin + ATP = (7,8-dihydropterin-6-yl)methyl diphosphate + AMP + H(+) [RHEA:11412]
